Phosphatidylglycerol biosynthesis in Cedecea neteri

Class: Phospholipid metabolism. Proteins placed by automatic annotation (unreviewed entries).

Sub-pathway: phosphatidylglycerol from CDP-diacylglycerol
Step 1 of 2: CDP-diacylglycerol--glycerol-3-phosphate 1-phosphatidyltransferase (EC 2.7.8.5). Genes: pgsA (JT31_21270, A0A089Q6Y5)
  a CDP-1,2-diacyl-sn-glycerol + sn-glycerol 3-phosphate = a 1,2-diacyl-sn-glycero-3-phospho-(1'-sn-glycero-3'-phosphate) + CMP + H(+) [RHEA:12593]
